Organism: Sulfuritalea hydrogenivorans sk43H DSM 22779, genome GCF_000828635.1 (Betaproteobacteria); 12 of 21 orthologous groups of one pathway present.

- TufA, Translation elongation factor EF-Tu, a GTPase (COG0050): SUTH_RS03200 (WP_041097028.1, 396 aa)
- Pth, Peptidyl-tRNA hydrolase (COG0193; EC 3.1.1.29): SUTH_RS16450 (WP_041100794.1, 199 aa)
- PrfA, Protein chain release factor RF1 (COG0216): SUTH_RS01635 (WP_041096581.1, 358 aa)
- Efp, Translation elongation factor P (EF-P)/translation initiation factor 5A (eIF-5A) (COG0231): SUTH_RS07790 (WP_041098349.1, 185 aa)
- Tsf, Translation elongation factor EF-Ts (COG0264): SUTH_RS11315 (WP_041099337.1, 299 aa)
- InfC, Translation initiation factor IF-3 (COG0290): SUTH_RS12145 (WP_084207380.1, 175 aa)
- InfA, Translation initiation factor IF-1 (COG0361): SUTH_RS03380 (WP_041097087.1, 72 aa)
- FusA, Translation elongation factor EF-G, a GTPase (COG0480): SUTH_RS02975 (WP_041096970.1, 683 aa), SUTH_RS03260 (WP_041097045.1, 697 aa)
- InfB, Translation initiation factor IF-2, a GTPase (COG0532): SUTH_RS07650 (WP_041098330.1, 900 aa)
- PrfB, Protein chain release factor PrfB (COG1186): SUTH_RS00040 (WP_052472966.1, 138 aa), SUTH_RS11745 (WP_148312919.1, 367 aa)
- SelB, Selenocysteine-specific translation elongation factor SelB (COG3276): SUTH_RS01000 (WP_041096394.1, 652 aa)
- PrfC, Peptide chain release factor RF-3 (COG4108): SUTH_RS10705 (WP_041099158.1, 524 aa)
Not found in this genome: SUI1 (COG0023), SUI2 (COG1093), GCD2 (COG1184), eRF1 (COG1503), GCD7 (COG1601), TIF6 (COG1976), EFB1 (COG2092), TEF1 (COG5256), GCD11 (COG5257)

Pathway or system: Translation factors.
